UDP-N-acetyl-alpha-D-glucosamine biosynthesis in Rhizorhapis suberifaciens

Class: Nucleotide-sugar biosynthesis. Proteins placed by automatic annotation (unreviewed entries).

Sub-pathway: UDP-N-acetyl-alpha-D-glucosamine from N-acetyl-alpha-D-glucosamine 1-phosphate
Step 1 of 1: UDP-N-acetylglucosamine diphosphorylase (EC 2.7.7.23); glucosamine-1-phosphate N-acetyltransferase (EC 2.3.1.157). Genes: glmU (HNQ99_002235, A0A840HWB9)
  N-acetyl-alpha-D-glucosamine 1-phosphate + UTP + H(+) = UDP-N-acetyl-alpha-D-glucosamine + diphosphate [RHEA:13509]
  alpha-D-glucosamine 1-phosphate + acetyl-CoA = N-acetyl-alpha-D-glucosamine 1-phosphate + CoA + H(+) [RHEA:13725]
